Organism: Xenorhabdus ishibashii. Proteins placed by automatic annotation (unreviewed entries).

Sub-pathway: L-glutamate from L-proline
Step 2 of 2: L-glutamate gamma-semialdehyde dehydrogenase (EC 1.2.1.88); proline dehydrogenase (EC 1.5.5.2). Genes: Xish_00172 (A0A2D0KC94)
  L-glutamate 5-semialdehyde + NAD(+) + H2O = L-glutamate + NADH + 2 H(+) [RHEA:30235]
  L-proline + a quinone = (S)-1-pyrroline-5-carboxylate + a quinol + H(+) [RHEA:23784]

Pathway: L-proline degradation into L-glutamate (amino-acid degradation) in Xenorhabdus ishibashii.
